Protein biosynthesis > ribosome biogenesis > small ribosomal subunit (SSU) > SSU proteome > component RPS27
Hordeum vulgare, MapMan bin assignment (PLAZA 5.0)

Identifier: 17.1.3.1.28
Parent bin: Protein biosynthesis > ribosome biogenesis > small ribosomal subunit (SSU) > SSU proteome

Genes assigned to this bin (3):
- Horvu_MOREX_4H01G091500
- Horvu_MOREX_4H01G428500
- Horvu_MOREX_7H01G672700
